Pseudomonas mosselii BS011
==========================

Carbohydrate-active enzymes of this genome, by CAZy family (locus or protein name [GenBank protein]).
Taxonomy ID: 78327
Lineage: cellular organisms; Bacteria; Pseudomonadati; Pseudomonadota; Gammaproteobacteria; Pseudomonadales; Pseudomonadaceae; Pseudomonas; Pseudomonas putida group
Glycoside Hydrolases (GH) in 30 proteins; GlycosylTransferases (GT) in 36 proteins; Polysaccharide Lyases (PL) in 3 proteins; Carbohydrate Esterases (CE) in 3 proteins; Auxiliary Activitys (AA) in 1 proteins; Carbohydrate-Binding Modules (CBM) in 6 proteins

GH3 (2): CLJ08_21685 [ATB67095.1]; CLJ08_07445 [ATB64461.1]
GH5 (1): CLJ08_06185 [ATB64223.1]
GH13 (3): CLJ08_03560 (TreS) [ATB63748.1]; CLJ08_03565 [ATB63749.1]; CLJ08_22680 [ATB67272.1]
GH15 (1): CLJ08_22715 [ATB67279.1]
GH17 (1): CLJ08_06020 [ATB64191.1]
GH17+GT2 (1): CLJ08_18645 [ATB66541.1]
GH18 (1): CLJ08_01845 [ATB63432.1]
GH19 (2): CLJ08_21900 [ATB67132.1]; CLJ08_18965 [ATB66604.1]
GH23 (4): CLJ08_18220 [ATB66461.1]; CLJ08_22435 [ATB67224.1]; CLJ08_21620 [ATB67083.1]; CLJ08_24820 [ATB67660.1]
GH23+CBM50+CBM50 (1): CLJ08_04040 [ATB63826.1]
GH50 (1): CLJ08_06710 [ATB64319.1]
GH73 (1): CLJ08_20370 [ATB66858.1]
GH77 (1): CLJ08_22685 (MalQ) [ATB67273.1]
GH102 (1): CLJ08_10420 [ATB65011.1]
GH103 (2): CLJ08_15940 [ATB66045.1]; CLJ08_15905 (MltB) [ATB68043.1]
GH186 (1): CLJ08_10700 [ATB65062.1]
GHnc (3): CLJ08_17000 [ATB66224.1]; CLJ08_04860 [ATB63975.1]; CLJ08_15910 [ATB66040.1]
GT2 (8): CLJ08_08385 [ATB64638.1]; CLJ08_20470 [ATB66876.1]; CLJ08_25285 [ATB67744.1]; CLJ08_10695 [ATB65061.1]; CLJ08_05485 [ATB64089.1]; CLJ08_22920 [ATB67318.1]; CLJ08_00655 [ATB63221.1]; CLJ08_00660 [ATB63222.1]
GT2+GT2+GT2 (1): CLJ08_20475 [ATB68082.1]
GT4 (8): CLJ08_00645 (fragment) [ATB67933.1]; CLJ08_17230 [ATB66269.1]; CLJ08_21580 [ATB67076.1]; CLJ08_10240 [ATB64979.1]; CLJ08_05520 [ATB64095.1]; CLJ08_10260 [ATB64982.1]; CLJ08_07645 [ATB64499.1]; CLJ08_14660 [ATB65814.1]
GT5 (1): CLJ08_22695 [ATB67275.1]
GT9 (2): CLJ08_14655 (WaaC) [ATB65813.1]; CLJ08_14650 (WaaF) [ATB65812.1]
GT19 (1): CLJ08_18765 [ATB66565.1]
GT28 (1): CLJ08_17745 (MurG) [ATB66367.1]
GT30 (1): CLJ08_10190 [ATB64970.1]
GT35 (1): CLJ08_10785 [ATB65079.1]
GT51 (4): CLJ08_14535 [ATB65790.1]; CLJ08_09330 (MrcB) [ATB64808.1]; CLJ08_09065 [ATB67996.1]; CLJ08_14420 [ATB65768.1]
GT104 (1): CLJ08_05165 [ATB64027.1]
GT119 (2): CLJ08_17740 (FtsW) [ATB66366.1]; CLJ08_15900 [ATB66039.1]
GT121 (2): CLJ08_10230 [ATB68004.1]; CLJ08_00650 [ATB63220.1]
GTnc (2): CLJ08_05575 (PseG) [ATB64106.1]; CLJ08_10245 [ATB64980.1]
PL5 (2): CLJ08_08415 [ATB64644.1]; CLJ08_22880 [ATB67310.1]
PL7 (1): CLJ08_03160 [ATB63676.1]
CE4 (1): CLJ08_20870 [ATB66950.1]
CE9 (1): CLJ08_18250 (NagA) [ATB66467.1]
CE11 (1): CLJ08_17775 [ATB66373.1]
AA10 (1): CLJ08_01850 [ATB63433.1]
CBM48+GH13 (3): CLJ08_22670 (GlgX) [ATB67270.1]; CLJ08_22690 (TreZ) [ATB67274.1]; CLJ08_03555 [ATB63747.1]
CBM50 (2): CLJ08_10045 [ATB64942.1]; CLJ08_14075 [ATB65700.1]